Polypeptide chain elongation in Marisediminitalea aggregata

Class: Protein biosynthesis. Proteins placed by automatic annotation (unreviewed entries).

Other members. Genes: efp (SAMN05216361_4399, A0A1M5SDX4)
